MapMan bin: Photosynthesis > photophosphorylation > photosystem II > assembly > assembly factor (Psb29)
Species: Oryza sativa Kitaake
Database: MapMan bin assignment (PLAZA 5.0)
Identifier: 1.1.1.3.10
Parent bin: Photosynthesis > photophosphorylation > photosystem II > assembly

Genes assigned to this bin (1):
- OsKitaake07g187700
